Organism: Helianthus annuus
Source: MapMan bin assignment (PLAZA 5.0)

Genes assigned to this bin (8):
HanXRQChr09g0242141, HanXRQChr06g0181041, HanXRQChr01g0008311, HanXRQChr11g0336191, HanXRQChr16g0510491, HanXRQChr08g0209421, HanXRQChr10g0298201, HanXRQChr13g0422971

MapMan bin: Lipid metabolism > lipid trafficking > fatty acid export protein (FAX)
Identifier: 5.8.3
Parent bin: Lipid metabolism > lipid trafficking
